Coenzyme F420 biosynthesis in Methanocaldococcus infernus ME

Class: Cofactor biosynthesis. Proteins placed by automatic annotation (unreviewed entries).

Member: L-fuculose-phosphate aldolase (EC 4.1.2.17). Genes: Metin_0421 (D5VR88)
  L-fuculose 1-phosphate = (S)-lactaldehyde + dihydroxyacetone phosphate [RHEA:12933]
Member: lactaldehyde dehydrogenase (EC 1.2.1.22). Genes: Metin_0490 (D5VRF7)
  (S)-lactaldehyde + NAD(+) + H2O = (S)-lactate + NADH + 2 H(+) [RHEA:14277]
Member: coenzyme F420-0:L-glutamate ligase (EC 6.3.2.31); coenzyme F420-1:gamma-L-glutamate ligase (EC 6.3.2.34). Genes: cofE (Metin_1423, D5VU18)
  oxidized coenzyme F420-0 + GTP + L-glutamate = oxidized coenzyme F420-1 + GDP + phosphate + H(+) [RHEA:30555]
  oxidized coenzyme F420-1 + GTP + L-glutamate = oxidized coenzyme F420-2 + GDP + phosphate + H(+) [RHEA:30523]
Member: 2-phospho-L-lactate transferase (EC 2.7.8.28). Genes: cofD (Metin_0575, D5VRP2)
  (2S)-lactyl-2-diphospho-5'-guanosine + 7,8-didemethyl-8-hydroxy-5-deazariboflavin = oxidized coenzyme F420-0 + GMP + H(+) [RHEA:63444]
